Gut microbiome atlas model msp_0191: genome-scale metabolic model of unclassified Butyricimonas (metagenomic species pangenome msp_0191)
An automatically built model of a metagenomic species pangenome from the Human Gut Microbiome Atlas. It has no gene rules.

The model has 1782 reactions, 1709 metabolites and 0 genes. Metabolites by compartment: cytosol 1565, boundary 143, extracellularC 1.
The model file names no subsystems; reactions are grouped by the subsystem or pathway that their identifiers have in BiGG, VMH, KEGG or MetaCyc, so a group may be only a fragment of its pathway.

Subsystems (reactions, genes):
- Reactions with no subsystem: 567, 0
- Transport: 155, 0
- Exchange and demand reactions: 134, 0
- Purine metabolism: 61, 0
- Fatty acid biosynthesis: 43, 0
- Pyrimidine metabolism: 42, 0
- Porphyrin and chlorophyll metabolism: 39, 0
- Arginine and proline metabolism: 23, 0
- Amino sugar and nucleotide sugar metabolism: 21, 0
- Glycine, serine and threonine metabolism: 21, 0
- Alanine, aspartate and glutamate metabolism: 20, 0
- Cysteine and methionine metabolism: 20, 0
- Metabolism of xenobiotics by cytochrome P450: 20, 0
- Glycolysis / Gluconeogenesis: 19, 0
- Galactose metabolism: 18, 0
- Lysine biosynthesis: 18, 0
- Ubiquinone and other terpenoid-quinone biosynthesis: 18, 0
- Aminoacyl-tRNA biosynthesis: 18, 0
- Glycerophospholipid metabolism: 17, 0
- One carbon pool by folate: 17, 0
- Terpenoid backbone biosynthesis: 17, 0
- Nicotinate and nicotinamide metabolism: 16, 0
- Pentose phosphate pathway: 16, 0
- Starch and sucrose metabolism: 15, 0
- Histidine metabolism: 15, 0
- Lipopolysaccharide biosynthesis: 15, 0
- Pantothenate and CoA biosynthesis: 12, 0
- Folate biosynthesis: 12, 0
- Phenylalanine, tyrosine and tryptophan biosynthesis: 12, 0
- Butanoate metabolism: 12, 0
- Tyrosine metabolism: 12, 0
- Thiamine metabolism: 11, 0
- Glycerolipid metabolism: 11, 0
- Riboflavin metabolism: 10, 0
- Pyruvate metabolism: 10, 0
- Propanoate metabolism: 10, 0
- Peptidoglycan biosynthesis: 10, 0
- Drug metabolism - other enzymes: 10, 0
- Phenylalanine metabolism: 9, 0
- Valine, leucine and isoleucine degradation: 9, 0
- Fatty Acid Degradation: 9, 0
- Vitamin B6 metabolism: 8, 0
- Glutathione metabolism: 7, 0
- Pentose and glucuronate interconversions: 7, 0
- Streptomycin biosynthesis: 7, 0
- Lysine degradation: 7, 0
- Fructose and mannose metabolism: 7, 0
- Glyoxylate and dicarboxylate metabolism: 6, 0
- Citrate cycle (TCA cycle): 6, 0
- Tryptophan metabolism: 6, 0
- Methane metabolism: 6, 0
- Valine, leucine and isoleucine biosynthesis: 6, 0
- Taurine and hypotaurine metabolism: 5, 0
- Biotin metabolism: 5, 0
- Sphingolipid metabolism: 5, 0
- Chloroalkane and chloroalkene degradation: 5, 0
- Drug metabolism - cytochrome P450: 5, 0
- Nitrogen metabolism: 4, 0
- D-Glutamine and D-glutamate metabolism: 4, 0
- beta-Alanine metabolism: 4, 0
- Phosphonate and phosphinate metabolism: 4, 0
- Inositol phosphate metabolism: 4, 0
- Primary bile acid biosynthesis: 4, 0
- Aminobenzoate degradation: 4, 0
- Ether lipid metabolism: 4, 0
- Lipoic acid metabolism: 4, 0
- D-Alanine metabolism: 3, 0
- Sulfur metabolism: 3, 0
- Benzoate degradation: 3, 0
- Retinol metabolism: 3, 0
- Ascorbate and aldarate metabolism: 3, 0
- Selenocompound metabolism: 3, 0
- Steroid biosynthesis: 3, 0
- alpha-Linolenic acid metabolism: 3, 0
- Nitrotoluene degradation: 3, 0
- Carbon fixation in photosynthetic organisms: 2, 0
- L-idonate degradation: 2, 0
- Steroid hormone biosynthesis: 2, 0
- C5-Branched dibasic acid metabolism: 2, 0
- Cyanoamino acid metabolism: 2, 0
- Polyketide sugar unit biosynthesis: 2, 0
- enterobacterial common antigen biosynthesis: 2, 0
- Phenylpropanoid biosynthesis: 2, 0
- Caprolactam degradation: 2, 0
- Styrene degradation: 2, 0
- Butirosin and neomycin biosynthesis: 2, 0
- Naphthalene degradation: 2, 0
- Arachidonic acid metabolism: 2, 0
- adenosylcobalamin biosynthesis II (aerobic): 2, 0
- glycine betaine biosynthesis IV (from glycine): 2, 0
- (aminomethyl)phosphonate degradation: 1, 0
- nylon-6 oligomer degradation: 1, 0
- pyruvate fermentation to acetate and lactate I: 1, 0
- superoxide radicals degradation: 1, 0
- glucose and glucose-1-phosphate degradation: 1, 0
- superpathway of chorismate metabolism: 1, 0
- S-methyl-5-thio-alpha-D-ribose 1-phosphate degradation II: 1, 0
- pentose phosphate pathway (oxidative branch) I: 1, 0
- Synthesis and degradation of ketone bodies: 1, 0
- Biosynthesis of siderophore group nonribosomal peptides: 1, 0
- superpathway of (Kdo)2-lipid A biosynthesis: 1, 0
- succinoglycan biosynthesis: 1, 0
- D-arabinose degradation II: 1, 0
- sedoheptulose bisphosphate bypass: 1, 0
- L-lysine biosynthesis I: 1, 0
- glycocholate metabolism (bacteria): 1, 0
- phenylmercury acetate degradation: 1, 0
- Tropane, piperidine and pyridine alkaloid biosynthesis: 1, 0
- methylglyoxal degradation VI: 1, 0
- D-Arginine and D-ornithine metabolism: 1, 0
- lactose degradation II: 1, 0
- poly(ribitol phosphate) wall teichoic acid biosynthesis I (B. subtilis): 1, 0
- acetyl-CoA fermentation to butanoate II: 1, 0
- Limonene and pinene degradation: 1, 0
- Biosynthesis of ansamycins: 1, 0
- long-chain fatty acid activation: 1, 0
- N-Glycan biosynthesis: 1, 0
- S-adenosyl-L-methionine cycle I: 1, 0
- Glycosphingolipid biosynthesis - ganglio series: 1, 0
- Penicillin and cephalosporin biosynthesis: 1, 0
- hypusine biosynthesis: 1, 0
- UREA CYCLE: 1, 0
- Biosynthesis of unsaturated fatty acids: 1, 0
- Geraniol degradation: 1, 0
- heptadecane biosynthesis: 1, 0
- 9-decynoate biosynthesis: 1, 0
- superpathway of cytosolic glycolysis (plants), pyruvate dehydrogenase and TCA cycle: 1, 0
- superpathway of fatty acid biosynthesis II (plant): 1, 0
- palmitate biosynthesis I (animals and fungi): 1, 0
- spermine and spermidine degradation I: 1, 0
- superpathway of phospholipid biosynthesis I (bacteria): 1, 0
- Flavone and flavonol biosynthesis: 1, 0
- Fluorobenzoate degradation: 1, 0
- sulfide oxidation III (persulfide dioxygenase): 1, 0
- ketogluconate metabolism: 1, 0
- ATP biosynthesis: 1, 0
- L-leucine degradation I: 1, 0

Biomass reaction Biomass_Bacteria: 54.613 H2O + 59.98 ATP + 0.001787 NAD + 4.5e-05 NADH + 0.000335 NADPH + 0.000112 NADP + 0.000168 CoA + 0.01128 NH3 + 0.000223 FAD + 0.000223 Pyridoxal phosphate + 0.000223 S-Adenosyl-L-methionine + 0.000279 Acetyl-CoA + 0.2557 L-Glutamate + 0.000223 Heme + 0.003008 Mn2+ + 0.5953 Glycine + 0.003008 Zn2+ + 0.4991 L-Alanine + 0.2091 GTP + 0.3334 L-Lysine + 0.2342 L-Aspartate + 0.000223 GSH + 0.00376 Sulfate + 0.2874 L-Arginine + 0.1298 CTP + 0.2557 L-Glutamine + 0.2097 L-Serine + 0.000223 TPP + 0.003008 Cu2+ + 0.1493 L-Methionine + 0.1401 UTP + 0.004512 Ca2+ + 0.05523 L-Tryptophan + 0.18 L-Phenylalanine + 0.134 L-Tyrosine + 3.1e-05 Malonyl-CoA + 9.8e-05 Succinyl-CoA + 0.08899 L-Cysteine + 0.000223 Tetrahydrofolate + 0.004512 Cl- + 0.4378 L-Leucine + 0.02481 dATP + 0.03327 Putrescine + 0.0921 L-Histidine + 0.000223 5-10-Methylenetetrahydrofolate + 0.2148 L-Proline + 0.2342 L-Asparagine + 0.003008 Co2+ + 0.4119 L-Valine + 0.2465 L-Threonine + 0.000223 10-Formyltetrahydrofolate + 0.000223 Chorismate + 0.000223 Riboflavin + 0.02561 dGTP + 0.007519 Mg + 0.006744 Spermidine + 0.2823 L-Isoleucine + 0.000223 5-Methyltetrahydrofolate + 0.02561 dCTP + 0.02481 TTP + 0.000223 Siroheme + 5.5e-05 Bactoprenyl diphosphate + 0.006767 Fe2+ + 0.006767 fe3 + 0.001345 two linked disacharide tripeptide murein units (uncrosslinked, middle of chain) + 0.000605 two disacharide linked murein units, tripeptide crosslinked tetrapeptide (A2pm->D-ala) (middle of chain) + 0.005381 two linked disacharide tetrapeptide murein units (uncrosslinked, middle of chain) + 0.005448 two disacharide linked murein units, tetrapeptide corsslinked tetrapeptide (A2pm->D-ala) (middle of chain) + 0.000673 three disacharide linked murein units (tetrapeptide crosslinked tetrapeptide (A2pm->D-ala) & tetrapeptide corsslinked tetrapeptide (A2pm->D-ala)) (middle of chain) => 59.81 ADP + 58.8062 Phosphate + 0.7498 PPi + 59.81 H+ + Biomass